Polyketide sugar unit biosynthesis - Pectobacterium parvum
KEGG pathway ppav00523
Organism: Pectobacterium parvum (Prokaryotes > Bacteria > Enterobacteria > Pectobacterium)
Genes are placed on KEGG's reference pathway by orthology. The organism may not use every step.
Class: Metabolism > Metabolism of terpenoids and polyketides

dTDP-L-Rha biosynthesis, Glc-1P => dTDP-L-Rha (module M00793, complete in this genome)
1) D-Glucose 1-phosphate => dTDP-glucose. dTTP + D-Glucose 1-phosphate <=> Diphosphate + dTDP-glucose (R02328, EC 2.7.7.24). Catalysed by glucose-1-phosphate thymidylyltransferase: rfbA (LOZ86_07120).
2) dTDP-glucose => dTDP-4-oxo-6-deoxy-D-glucose. dTDP-glucose <=> dTDP-4-oxo-6-deoxy-D-glucose + H2O (R06513, EC 4.2.1.46). Catalysed by dTDP-glucose 4,6-dehydratase: rffG (LOZ86_02270).
3) dTDP-4-oxo-6-deoxy-D-glucose <=> dTDP-4-dehydro-beta-L-rhamnose (R06514, EC 5.1.3.13). Catalysed by dTDP-4-dehydrorhamnose 3,5-epimerase: rfbC (LOZ86_07115).
4) dTDP-4-dehydro-beta-L-rhamnose => dTDP-L-rhamnose. dTDP-L-rhamnose + NADP+ <=> dTDP-4-dehydro-beta-L-rhamnose + NADPH + H+ (R02777, EC 1.1.1.133). Catalysed by dTDP-4-dehydrorhamnose reductase: rfbD (LOZ86_07110).

Compounds on the reference map, across all species
D-Glucose 1-phosphate; dTDP-4-dehydro-beta-L-rhamnose; dTDP-glucose; dTDP-6-deoxy-beta-L-talose; dTDP-L-rhamnose; dTDP-4-amino-4,6-dideoxy-D-glucose; dTDP-D-glucuronate; dTDP-3,4-dioxo-2,6-dideoxy-D-glucose; dTDP-D-fucose; dTDP-4-dimethylamino-4,6-dideoxy-5-C-methyl-D-allose; dTDP-4-oxo-5-C-methyl-L-rhamnose; dTDP-4-amino-4,6-dideoxy-5-C-methyl-D-allose; dTDP-4-oxo-6-deoxy-D-glucose; dTDP-3-oxo-6-deoxy-D-glucose; dTDP-3-oxo-4,6-dideoxy-D-glucose; dTDP-3-amino-3,4,6-trideoxy-D-glucose; dTDP-D-desosamine; dTDP-6-deoxy-D-allose; dTDP-3-methyl-4-oxo-2,6-dideoxy-L-allose; dTDP-L-mycarose; Maltol; dTDP-L-megosamine; dTDP-L-olivose; dTDP-L-oleandrose; dTDP-4-oxo-2,6-dideoxy-D-glucose; dTDP-3-amino-3,6-dideoxy-D-glucose; dTDP-4-oxo-6-deoxy-D-allose; dTDP-4-oxo-2,6-dideoxy-L-mannose; dTDP-4-oxo-2,6-dideoxy-D-allose; dTDP-D-mycaminose; dTDP-3-amino-2,3,6-trideoxy-4-keto-D-glucose; dTDP-5-dimethyl-L-lyxose; dTDP-3-oxo-2,6-dideoxy-D-glucose; dTDP-2,6-dideoxy-D-kanosamine; dTDP-D-angolosamine; dTDP-4-oxo-2,3,6-trideoxy-D-glucose; dTDP-4-amino-2,3,4,6-tetradeoxy-D-glucose; dTDP-D-forosamine; dTDP-3-methyl-4-oxo-2,6-dideoxy-D-glucose; dTDP-3-amino-3,6-dideoxy-alpha-D-galactopyranose; dTDP-3-dimethylamino-3,6-dideoxy-alpha-D-galactopyranose; dTDP-3-dehydro-6-deoxy-alpha-D-galactopyranose; dTDP-3-acetamido-3,6-dideoxy-alpha-D-galactopyranose; dTDP-alpha-D-fucofuranose; dTDP-3-O-methyl-4-oxo-2,6-dideoxy-L-mannose; dTDP-3-N,N-dimethylamino-2,3,6-trideoxy-4-keto-D-glucose; dTDP-3-N,N-dimethylamino-4-oxo-2,3,6-trideoxy-L-allose; dTDP-4-hydroxyamino-4,6-dideoxy-alpha-D-glucose; dTDP-4-deoxy-4-thio-alpha-D-digitoxose; dTDP-3-O-methyl-beta-L-rhamnose; dTDP-4-oxo-alpha-D-xylose; dTDP-4-oxo-2-deoxy-alpha-D-pentos-2-ene; dTDP-4-oxo-2-deoxy-beta-L-xylose; dTDP-4-amino-2,4-dideoxy-beta-L-xylose; dTDP-4-methylamino-2,4-dideoxy-beta-L-xylose; dTDP-4-ethylamino-3-O-methyl-2,4-dideoxy-L-threo-pentopyranose; dTDP-3-methyl-4-oxo-alpha-D-ribopyranose; dTDP-madurosamine

Modules complete in this genome
dTDP-L-Rha biosynthesis, Glc-1P => dTDP-L-Rha (M00793)

Related pathways
Novobiocin biosynthesis; Amino sugar and nucleotide sugar metabolism; Streptomycin biosynthesis
